# Teichoic acid biosynthesis - Bacteroides pectinophilus
KEGG pathway bpen00552
Organism: Bacteroides pectinophilus (Prokaryotes > Bacteria > Clostridia > unclassified Eubacteriales)
Derived from the reference map by orthology, which does not show that the pathway is active here.
Class: Metabolism > Glycan biosynthesis and metabolism

Teichoic acids (TAs) are a class of cell surface glycopolymers found in the cell wall of Gram-positive bacteria. They are anionic polymers consisting of glycerol phosphate (GroP) or ribitol phosphate (RboP) repeat units linked by phosphodiester bonds. There are two types of teichoic acids: wall teichoic acid (WTA), which is attached to peptidoglycan by a disaccharide linkage unit, and lipoteichoic acid (LTA), which is attached to the plasma membrane by the Glc-DAG anchor. The repat units of both WTA and LTA may further be modified by glycosyl residues and/or D-alanine esters, generating structural variations.

## Reactions
* CDP-choline + (FucNAc4N)1 (GalNAc)2 (Glc)1 (Rib-ol)1 (P)1 (PP-Und)1 => (Cho)1 (FucNAc4N)1 (GalNAc)2 (Glc)1 (Rib-ol)1 (P)2 (PP-Und)1. CDP-choline + G13199 <=> CMP + G13200 (R12821, EC 2.7.8.-). Catalysed by lipopolysaccharide cholinephosphotransferase: NQ488_00830.
* di-trans,poly-cis-Undecaprenyl diphosphate => di-trans,poly-cis-Undecaprenyl phosphate. di-trans,poly-cis-Undecaprenyl diphosphate + H2O <=> di-trans,poly-cis-Undecaprenyl phosphate + Orthophosphate (R05627, EC 3.6.1.27). Catalysed by undecaprenyl-diphosphatase: NQ488_06620.
* N-Acetyl-alpha-D-glucosaminyl-diphospho-ditrans,octacis-undecaprenol + UDP-N-acetyl-D-mannosamine => N-Acetyl-beta-D-mannosaminyl-(1->4)-N-acetyl-alpha-D-glucosaminyl-diphospho-ditrans,octacis-undecaprenol. UDP-N-acetyl-D-mannosamine + N-Acetyl-alpha-D-glucosaminyl-diphospho-ditrans,octacis-undecaprenol <=> N-Acetyl-beta-D-mannosaminyl-(1->4)-N-acetyl-alpha-D-glucosaminyl-diphospho-ditrans,octacis-undecaprenol + UDP (R06129, EC 2.4.1.187). Catalysed by N-acetylglucosaminyldiphosphoundecaprenol N-acetyl-beta-D-mannosaminyltransferase: NQ488_00365.
* UDP-2-acetamido-4-dehydro-2,6-dideoxyglucose => UDP-AATGal. UDP-2-acetamido-4-dehydro-2,6-dideoxyglucose + L-Glutamate <=> UDP-AATGal + 2-Oxoglutarate (R12906, EC 2.6.1.-). Catalysed by UDP-4-amino-4,6-dideoxy-N-acetyl-beta-L-altrosamine / UDP-2-acetamido-4-dehydro-2,6-dideoxyglucose transaminase: NQ488_13975.
* UDP-D-glucose + 1,2-Diacyl-sn-glycerol => beta-Glc-DAG. UDP-D-glucose + 1,2-Diacyl-sn-glycerol <=> UDP + beta-Glc-DAG (R12898, EC 2.4.1.315). Catalysed by processive 1,2-diacylglycerol beta-glucosyltransferase: NQ488_13575.
* UDP-D-glucose + beta-Glc-DAG => Glc2-DAG. UDP-D-glucose + beta-Glc-DAG <=> UDP + Glc2-DAG (R12899, EC 2.4.1.315). Catalysed by processive 1,2-diacylglycerol beta-glucosyltransferase: NQ488_13575.
